A KEGG organism pathway
Organism: Temnothorax americanus (Eukaryotes > Animals > Insects > Hymenoptera)
Derived from the reference map by orthology, which does not show that the pathway is active here.
Only part of this genome's gene assignments is listed here.

Genes
Eif2alpha (143893430): translation initiation factor 2 subunit 1 [K03237]
Eif2beta (143908689): translation initiation factor 2 subunit 2 [K03238]
Eif2bepsilon (143904698): translation initiation factor eIF-2B subunit epsilon [K03240]
Eif2bgamma (143903659): translation initiation factor eIF-2B subunit gamma [K03241]
Eif2bdelta (143896838): translation initiation factor eIF-2B subunit delta [K03680]
Eif2bbeta (143904191): translation initiation factor eIF-2B subunit beta [K03754]
Hsc70-5 (143895817): molecular chaperone DnaK [K04043]
143901970: chaperonin GroEL [K04077; EC 5.6.1.7]
Crc (143902986): cyclic AMP-dependent transcription factor ATF-4 [K04374]
Tor (143904541): serine/threonine-protein kinase mTOR [K07203; EC 2.7.11.1]
Raptor (143898022): regulatory associated protein of mTOR [K07204]
Atg8a (143906681): GABA(A) receptor-associated protein [K08341]
143902402: eukaryotic translation initiation factor 2-alpha kinase 3 [K08860; EC 2.7.11.1]
Hsc70-3 (143900431): endoplasmic reticulum chaperone BiP [K09490; EC 5.6.1.10]
Pras40 (143893957): proline-rich AKT1 substrate 1 [K16184]
143898566: eukaryotic translation initiation factor 2-alpha kinase 1 [K16194; EC 2.7.11.1]
Tti1 (143900437): TELO2-interacting protein 1 [K20403]
143897361: coiled-coil-helix-coiled-coil-helix domain-containing protein 2 [K22758]
143898352: metalloendopeptidase OMA1, mitochondrial [K23010; EC 3.4.24.-]

This pathway is Integrated stress response (ISR) signaling pathway - Temnothorax americanus.
KEGG pathway tame04156
Class: Cellular Processes > Cell growth and death
